Organism: Mus musculus

Inferred computationally, by protein orthology, from the curated human pathway; names of forms and residue numbers follow that pathway's proteins.

Steps:

1. HDAC1:2-containing complex binds HDAC2 Inhibitors
Inputs: HDAC1:2-containing complex + HDAC2 inhibitors
Outputs: HDAC1:2-containing complex:HDAC2 inhibitors
Location: nucleoplasm
Where:
  HDAC1:2-containing complex = any of Sin3A complex, NuRD complex, CoREST complex, BHC complex
  Sin3A complex = complex of ARID4A, Sin3a core complex, BRMS1, SAP30L
  Sin3a core complex = complex of Sap30, Rbbp4, RBBP7, Hdac1:Hdac2, SUDS3, SAP18, ARID4B
  Hdac1:Hdac2 = complex of Hdac1, Hdac2
  NuRD complex = complex of Rbbp4, Mi-2, (GATAD2A, GATAD2B), RBBP7, Hdac1:Hdac2, MBD3, MTA1, MTA2, MTA3
  Mi-2 = any of CHD4, CHD3
  (GATAD2A, GATAD2B) = any of Gatad2a(1-633), Gatad2b(1-593)
  MTA1, MTA2, MTA3 = any of Mta1, Mta2, MTA3
  CoREST complex = complex of KDM1A, REST, Hdac1:Hdac2, RCOR1
  BHC complex = complex of PHF21A, HMG20B, KDM1A, Hdac1:Hdac2, RCOR1
  HDAC2 inhibitors = any of PXD101, SAHA, FK228, LBH589, valproic acid
  PXD101 = belinostat [Guide to Pharmacology:7496]
  SAHA = vorinostat [Guide to Pharmacology:6852]
  FK228 = romidepsin [Guide to Pharmacology:7006]
  LBH589 = panobinostat [Guide to Pharmacology:7489]
  valproic acid = valproic acid [Guide to Pharmacology:7009]
  HDAC1:2-containing complex:HDAC2 inhibitors = complex of HDAC1:2-containing complex, HDAC2 inhibitors
References, PMID: 10922406, 30911277, 28090369, 26101246, 7513682, 21587264, 17211407, 11742974, 30385631

Members (24): Arid4a, Arid4b, Brms1, Chd3, Chd4, Gatad2a, Gatad2b, Hdac1, Hdac2, Hmg20b, Kdm1a, Mbd3, Mta1, Mta2, Mta3, Phf21a, Rbbp4, Rbbp7, Rcor1, Rest, Sap18, Sap30, Sap30l, Suds3

These steps make up the pathway: HDACs deacetylate histones
Reactome R-MMU-3214815

Part of: Chromatin modifying enzymes

References, PMID: 11931768, 17211407, 21872466, 18282481, 11841934, 12628926, 16681389, 11804585, 18292778, 12606581, 12711221, 11948178, 19065135, 15050820, 10922406, 12024216, 10944117, 8824626, 16955068, 17956988, 15798178, 21240272, 18285338, 17694087, 23630073, 16289629, 12429021, 10860984, 9278492, 19747008